Vibrio cholerae infection - Shewanella dokdonensis
KEGG pathway sdk05110
Organism: Shewanella dokdonensis (Prokaryotes > Bacteria > other Gammaproteobacteria > Shewanella)
Derived from the reference map by orthology, which does not show that the pathway is active here.
Class: Human Diseases > Infectious disease: bacterial

Cholera toxin (CTX) is one of the main virulence factors of Vibrio cholerae. Once secreted, CTX B-chain (CTXB) binds to ganglioside GM1 on the surface of the host's cells. After binding takes place, the entire CTX complex is carried from plasma membrane (PM) to endoplasmic reticulum (ER). In the ER, the A-chain (CTXA) is recognized by protein disulfide isomerase (PDI), unfolded, and delivered to the membrane where the membrane-associated ER-oxidase, Ero1, oxidizes PDI to release the CTXA into the protein-conducting channel, Sec61. CTXA is then retro-translocated to the cytosol and induces water and electrolyte secretion by increasing cAMP levels via adenylate cyclase (AC) to exert toxicity. Other than CTX, Vibrio cholerae generates several toxins that are perilous to eukaryotic cells. Zonula occludens toxin (ZOT) causes tight junction disruption through protein kinase C-dependent actin polymerization. RTX toxin (RtxA) causes actin depolymerization by covalently cross-linking actin monomers into dimers, trimers, and higher multimers. Vibrio cholerae cytolysin (VCC) is an important pore-forming toxin. The assembly of VCC anion channels in cells cause vacuolization and lysis.

[Genes]
* KHX94_06455: M4 family metallopeptidase [K08604; EC 3.4.24.25]
